Organism: Duganella vulcania. Proteins placed by automatic annotation (unreviewed entries).

Sub-pathway: CTP from cytidine
Step 1 of 3: uridine/cytidine kinase (EC 2.7.1.48). Genes: udk (GTP81_19075, A0A845HPR1)
  cytidine + ATP = CMP + ADP + H(+) [RHEA:24674]
  uridine + ATP = UMP + ADP + H(+) [RHEA:16825]

Pathway: CTP biosynthesis via salvage pathway (pyrimidine metabolism) in Duganella vulcania.
